Cytoskeleton organisation > microtubular network > Kinesin microtubule-based motor protein activities > motor protein (Kinesin-5)
Spirodela polyrhiza, MapMan bin assignment (PLAZA 5.0)

Identifier: 20.1.3.4
Parent bin: Cytoskeleton organisation > microtubular network > Kinesin microtubule-based motor protein activities

Genes assigned to this bin (4):
- Spipo0G0002500
- Spipo23G0029300
- Spipo29G0021200
- Spipo7G0036500
